MapMan bin: Protein homeostasis > proteolysis > glutamic peptidase activities > glutamic peptidase *(SCO4)
Species: Solanum tuberosum
Database: MapMan bin assignment (Mercator4 v7, UniTato)
Identifier: 19.3.4.3
Parent bin: Protein homeostasis > proteolysis > glutamic peptidase activities

Genes assigned to this bin (1):
- Soltu.DM.08G028510
